Organism: Streptomyces carminius. Proteins placed by automatic annotation (unreviewed entries).

Other members. Genes: CUT44_22810 (A0A2M8LUH1)

Pathway: acetoin degradation (ketone degradation) in Streptomyces carminius.
